Organism: Spathaspora passalidarum NRRL Y-27907. Proteins placed by automatic annotation (unreviewed entries).

Sub-pathway: pyridoxal 5'-phosphate from pyridoxine 5'-phosphate
Step 1 of 1: pyridoxal 5'-phosphate synthase (EC 1.4.3.5). Genes: SPAPADRAFT_70362 (G3AHQ0)
  pyridoxine 5'-phosphate + O2 = pyridoxal 5'-phosphate + H2O2 [RHEA:15149]
  pyridoxamine 5'-phosphate + O2 + H2O = pyridoxal 5'-phosphate + H2O2 + NH4(+) [RHEA:15817]

Pathway: pyridoxal 5'-phosphate salvage (cofactor metabolism) in Spathaspora passalidarum NRRL Y-27907.
